EMBL GEMs Oleibacter marinus DSM 24913: Tyrosine, Tryptophan, and Phenylalanine Metabolism
Organism: Oleibacter marinus DSM 24913
20 reactions and 26 genes.
The model file names no subsystems; reactions are grouped by the subsystem or pathway that their identifiers have in BiGG, VMH, KEGG or MetaCyc, so a group may be only a fragment of its pathway.

1. 3-deoxy-D-arabino-heptulosonate 7-phosphate synthetase, EC 2.5.1.54
   D-Erythrose 4-phosphate + H2O + Phosphoenolpyruvate => 2-Dehydro-3-deoxy-D-arabino-heptonate 7-phosphate + Phosphate  (cytosol)
   Genes: WP_076514825.1

2. 3-dehydroquinate synthase, EC 4.2.3.4
   2-Dehydro-3-deoxy-D-arabino-heptonate 7-phosphate => 3-Dehydroquinate + Phosphate  (cytosol)
   Genes: WP_076517895.1

3. 3-dehydroquinate dehydratase, irreversible, EC 4.2.1.10
   3-Dehydroquinate => 3-Dehydroshikimate + H2O  (cytosol)
   Genes: WP_068443942.1

4. Shikimate dehydrogenase, EC 1.1.1.282
   3-Dehydroshikimate + H+ + NADPH <=> NADP+ + Shikimate  (cytosol)
   Genes: WP_076514457.1

5. Shikimate kinase, EC 2.7.1.71
   ATP + Shikimate => ADP + H+ + Shikimate 5-phosphate  (cytosol)
   Genes: WP_068438930.1

6. 3-phosphoshikimate 1-carboxyvinyltransferase, EC 2.5.1.19
   Phosphoenolpyruvate + Shikimate 5-phosphate <=> 5-O-(1-Carboxyvinyl)-3-phosphoshikimate + Phosphate  (cytosol)
   Genes: WP_076516034.1

7. Chorismate synthase, EC 4.2.3.5
   5-O-(1-Carboxyvinyl)-3-phosphoshikimate => Chorismate + Phosphate  (cytosol)
   Genes: WP_076515996.1

8. Anthranilate synthase, EC 4.1.3.27
   Chorismate + L-Glutamine => Anthranilate + L-Glutamate + H+ + Pyruvate  (cytosol)
   Genes: WP_076515397.1 and WP_076515399.1

9. Anthranilate phosphoribosyltransferase, EC 2.4.2.18
   Anthranilate + 5-Phospho-alpha-D-ribose 1-diphosphate => Diphosphate + N-(5-Phospho-D-ribosyl)anthranilate  (cytosol)
   Genes: WP_076515395.1 or WP_084189074.1

10. Phosphoribosylanthranilate isomerase (irreversible), EC 5.3.1.24
   N-(5-Phospho-D-ribosyl)anthranilate => 1-(2-Carboxyphenylamino)-1-deoxy-D-ribulose 5-phosphate  (cytosol)
   Genes: WP_076514775.1

11. Indole-3-glycerol-phosphate synthase, EC 4.1.1.48
   1-(2-Carboxyphenylamino)-1-deoxy-D-ribulose 5-phosphate + H+ => C'-(3-Indolyl)-glycerol 3-phosphate + CO2 + H2O  (cytosol)
   Genes: WP_076515393.1

12. Tryptophan synthase (indoleglycerol phosphate), EC 4.2.1.20
   C'-(3-Indolyl)-glycerol 3-phosphate + L-Serine => Glyceraldehyde 3-phosphate + H2O + L-Tryptophan  (cytosol)
   Genes: WP_076514776.1 and WP_076514884.1

13. Tryptophan synthase (indoleglycerol phosphate), EC 4.2.1.20
   C'-(3-Indolyl)-glycerol 3-phosphate => Glyceraldehyde 3-phosphate + Indole  (cytosol)
   Genes: WP_076514776.1

14. Tryptophan synthase (indole), EC 4.2.1.20
   Indole + L-Serine => H2O + L-Tryptophan  (cytosol)
   Genes: WP_076514884.1

15. Phenylalanine transaminase, EC 2.6.1.9
   2-Oxoglutarate + L-Phenylalanine <=> L-Glutamate + Phenylpyruvate  (cytosol)
   Genes: WP_068437466.1 or WP_076516032.1 or WP_076516694.1 or WP_076517563.1 or WP_076517587.1 or WP_076517653.1 or WP_084188944.1

16. Tyrosine transaminase, EC 2.6.1.1, 2.6.1.5, 2.6.1.57
   2-Oxoglutarate + L-Tyrosine <=> 3-(4-Hydroxyphenyl)pyruvate + L-Glutamate  (cytosol)
   Genes: WP_068437466.1 or WP_076516032.1 or WP_076516694.1 or WP_076517563.1 or WP_076517587.1

17. Indolepyruvate ferredoxin oxidoreductase (phenylpyvurate)
   CoA + Phenylpyruvate + Ferredoxin (oxidized form 4:2) <=> CO2 + H+ + Phenylacetyl-CoA + Ferredoxin (reduced form 4:2)  (cytosol)

18. Chorismate mutase, EC 5.4.99.5
   Chorismate => Prephenate  (cytosol)
   Genes: WP_076516030.1 or WP_084189107.1

19. Prephenate dehydrogenase, EC 1.3.1.12
   NAD+ + Prephenate => 3-(4-Hydroxyphenyl)pyruvate + CO2 + NADH  (cytosol)
   Genes: WP_076516034.1 or WP_076518070.1 or WP_084189107.1

20. Prephenate dehydratase, EC 4.2.1.91
   H+ + Prephenate => CO2 + H2O + Phenylpyruvate  (cytosol)
   Genes: WP_068440891.1 or WP_076516030.1

Genes: WP_076515395.1, WP_084189074.1, WP_076515397.1, WP_076515399.1, WP_076516030.1, WP_084189107.1, WP_076515996.1, WP_076514825.1, WP_076517895.1, WP_068443942.1, WP_076515393.1, WP_068437466.1, WP_076516032.1, WP_076516694.1, WP_076517563.1, WP_076517587.1, WP_076517653.1, WP_084188944.1, WP_076516034.1, WP_076518070.1, WP_068440891.1, WP_076514775.1, WP_076514457.1, WP_068438930.1, WP_076514776.1, WP_076514884.1